L-phenylalanine biosynthesis II

Organism: Rosa multiflora
Source: RmultifloraCyc enzyme list, placed on PMN pathways by enzyme name (computationally predicted pathway/genome database)

Identifier: PWY-3462
Pathway class: L-phenylalanine Biosynthesis
Part of: superpathway of L-phenylalanine and L-tyrosine biosynthesis
Evidence in the reference record: computational

Summary (from the reference record of this pathway):
The three aromatic amino acids, tryptophan, tyrosine, and phenylalanine, derived from the common precursor chorismate, are not only constituents of proteins but also precursors of many secondary metabolites found in plants. There are two possible routes to synthesize phenylalanine from the intermediate prephenate: via arogenate by the activity of prephenate aminotransferase or via phenylpyruvate by the activity of prephenate dehydratase. The phenylpyruvate route has been confirmed in many microorganisms including E.coli and yeast. However, compiling evidence suggests that many plants employ the arogenate route. There is so far no evidence for the phenylpyruvate route in plants. Prephenate dehydratase has never been detected in any plants. Yet, the two alternative routes have been reported co-exist in many microorganisms. Arogenate is the branch-point and the immediate precursor for the synthesis of both tyrosine and phenylalanine. Arogenate dehydratase is the key enzyme channeling arogenate towards phenylalanine synthesis. Its activity is strongly feedback inhibited by phenylalanine.

Reaction steps:
1. chorismate => prephenate (EC 5.4.99.5; CHORISMATEMUT-RXN)
   enzyme: chorismate mutase, encoded by RMU_SC0005344.1_G000010, RMU_SC0017526.1_G000007, RMU_SC0005887.1_G000005, RMU_SC0023005.1_G000002, RMU_SC0037301.1_G000003, RMU_SC0002735.1_G000017
2. prephenate + L-glutamate <=> L-arogenate + 2-oxoglutarate (EC 2.6.1.79; PREPHENATE-TRANSAMINE-RXN)
   no enzyme is linked to this step in the database
3. H+ + L-arogenate => CO2 + H2O + L-phenylalanine (EC 4.2.1.91; CARBOXYCYCLOHEXADIENYL-DEHYDRATASE-RXN)
   enzyme: arogenate dehydratase, encoded by RMU_CO8486489.1_G000001, RMU_SC0018729.1_G000008, RMU_SC0020722.1_G000001, RMU_SC0000994.1_G000007, RMU_SC0001366.1_G000019, RMU_SC0010754.1_G000003, RMU_SC0011582.1_G000002, RMU_SC0013603.1_G000010

Genes (14): RMU_SC0005344.1_G000010, RMU_SC0017526.1_G000007, RMU_SC0005887.1_G000005, RMU_SC0023005.1_G000002, RMU_SC0037301.1_G000003, RMU_SC0002735.1_G000017, RMU_CO8486489.1_G000001, RMU_SC0018729.1_G000008, RMU_SC0020722.1_G000001, RMU_SC0000994.1_G000007, RMU_SC0001366.1_G000019, RMU_SC0010754.1_G000003, RMU_SC0011582.1_G000002, RMU_SC0013603.1_G000010
